Pentose phosphate pathway in Sphingomonas melonis TY

Class: Carbohydrate degradation. Proteins placed by automatic annotation (unreviewed entries).

Sub-pathway: D-glyceraldehyde 3-phosphate and beta-D-fructose 6-phosphate from D-ribose 5-phosphate and D-xylulose 5-phosphate (non-oxidative stage)
Step 2 of 3: transaldolase (EC 2.2.1.2). Genes: tal (AVM11_07500, A0A175Y2T6)
  D-sedoheptulose 7-phosphate + D-glyceraldehyde 3-phosphate = D-erythrose 4-phosphate + beta-D-fructose 6-phosphate [RHEA:17053]

Sub-pathway: D-ribulose 5-phosphate from D-glucose 6-phosphate (oxidative stage)
Step 1 of 3: glucose-6-phosphate dehydrogenase (NADP(+)) (EC 1.1.1.49); glucose-6-phosphate dehydrogenase [NAD(P)(+)] (EC 1.1.1.363). Genes: zwf (AVM11_01480, A0A154NCQ4)
  D-glucose 6-phosphate + NADP(+) = 6-phospho-D-glucono-1,5-lactone + NADPH + H(+) [RHEA:15841]
Step 2 of 3: 6-phosphogluconolactonase (EC 3.1.1.31). Genes: pgl (AVM11_01475, A0A154NB14)
  6-phospho-D-glucono-1,5-lactone + H2O = 6-phospho-D-gluconate + H(+) [RHEA:12556]

Not placed at a step:
Other members. Genes: AVM11_07495 (A0A175Y1G9)
